Organism: Punctularia strigosozonata HHB-11173 SS5. Proteins placed by automatic annotation (unreviewed entries).

Sub-pathway: nicotinate D-ribonucleotide from nicotinate
Step 1 of 1: nicotinate phosphoribosyltransferase (EC 6.3.4.21). Genes: PUNSTDRAFT_92392 (R7S403)
  5-phospho-alpha-D-ribose 1-diphosphate + nicotinate + ATP + H2O = nicotinate beta-D-ribonucleotide + ADP + phosphate + diphosphate [RHEA:36163]

Sub-pathway: quinolinate from L-kynurenine
Step 3 of 3: 3-hydroxyanthranilate 3,4-dioxygenase (EC 1.13.11.6). Genes: BNA1 (PUNSTDRAFT_75861, R7S5J1)
  3-hydroxyanthranilate + O2 = (2Z,4Z)-2-amino-3-carboxymuconate 6-semialdehyde [RHEA:17953]

Pathway: NAD(+) biosynthesis (cofactor biosynthesis) in Punctularia strigosozonata HHB-11173 SS5.
